DNA replication in Anaerococcus vaginalis ATCC 51170

Class: Genetic information processing. Proteins placed by automatic annotation (unreviewed entries).

Member: ribonucleoside-diphosphate reductase (EC 1.17.4.1). Genes: nrdB (HMPREF0078_1533, C7HW82), nrdA (HMPREF0078_1534, C7HW83)
  a 2'-deoxyribonucleoside 5'-diphosphate + [thioredoxin]-disulfide + H2O = a ribonucleoside 5'-diphosphate + [thioredoxin]-dithiol [RHEA:23252]
